Spinocerebellar ataxia - Myotis daubentonii (Daubenton's bat)
KEGG pathway mdt05017
Organism: Myotis daubentonii (Daubenton's bat) (Eukaryotes > Animals > Mammals > Chiroptera)
Genes are placed on KEGG's reference pathway by orthology. The organism may not use every step.
Class: Human Diseases > Neurodegenerative disease

## Interactions and regulation (reference wiring, genes placed by orthology)
- Key: -> activation, -| inhibition, => induced expression, =| repressed expression, --- binding, -+- dissociation, ..> indirect effect, -/- lost interaction, ... state change.
- L-Glutamate -> GRM1; GRIA1/GRIA2/132225065 [GRIA3]
- GRM1 -> 132212019 [GNAQ]
- 132212019 [GNAQ] -> PLCB2 group (PLCB2, PLCB4, PLCB1, PLCB3)
- PLCB2 group -> Diacylglycerol; D-myo-Inositol 1,4,5-trisphosphate
- D-myo-Inositol 1,4,5-trisphosphate -> ITPR1/ITPR2/ITPR3
- Diacylglycerol -> PRKCA/PRKCB/PRKCG
- PRKCA/PRKCB/PRKCG -/- TRPC3
- Calcium cation -> RYR1
- ATXN2/ATXN2L/ATXN3 -> ITPR1/ITPR2/ITPR3
- PDYN -> GRIN1 group (GRIN1, GRIN2A, GRIN2B, GRIN2C, GRIN2D, GRIN3A, GRIN3B)
- PRKCA/PRKCB/PRKCG -| TRPC3
- SPTBN2 -| GRM1
- ATXN3 -| the complex of PSMA6 group (PSMA6, PSMA2, PSMA4, PSMA8, PSMA7, PSMA5, PSMA1, PSMA3, PSMB6, PSMB7, PSMB3, PSMB2, PSMB5, PSMB1, PSMB4, 132230050 [PSMA2], 132213345 [PSMA1], 132211293 [PSMB7], 132230628 [PSMB7]) + PSMC2 group (PSMC2, PSMC1, PSMC4, PSMC6, PSMC3, PSMC5, PSMD2, PSMD1, PSMD3, PSMD9, PSMD12, PSMD11, PSMD6, PSMD7, PSMD13, PSMD4, PSMD14, PSMD8, ADRM1, SEM1, 132240696 [PSMC1], 132224048 [RPN13]) (indirect effect)
- the complex of ERN1 + TRAF2 -> MAP3K5
- MAP3K5 -> MAPK8/MAPK10/MAPK9
- ATXN1L/ATXN1 -| KAT5
- the complex of KAT5 + RORA -/- ITPR1; ATP2A3/ATP2A2/ATP2A1; TRPC3; SLC1A6; GRM1
- AMBRA1 -> 132222384 [BECN] (phosphorylation)
- ATXN3 -/- 132222384 [BECN]
- PUM2/PUM1 -/- ATXN1L/ATXN1
- MTOR -| ULK1/ULK2 (phosphorylation)
- PIK3C3 -> 1-Phosphatidyl-1D-myo-inositol 3-phosphate
- 1-Phosphatidyl-1D-myo-inositol 3-phosphate -> WIPI1/WIPI2
- ATG2B/ATG2A --- WIPI1/WIPI2
- TBPL2/TBP/TBPL1 -/- XBP1; MYOD1
- TBPL2/TBP/TBPL1 -| RBPJ/RBPJL; SP1; GTF2B; NFYA
- RELN -> VLDLR
- VLDLR --- DAB1
- DAB1 -> PIK3CB group (PIK3CB, PIK3CA, PIK3CD, PIK3R3, PIK3R1, PIK3R2)
- PIK3CB group -> AKT2 group (AKT2, AKT3, AKT1, 132234607 [AKT])

## Genes
- PIK3C3 (132239976): phosphatidylinositol 3-kinase catalytic subunit type 3 isoform X1 [K00914; EC 2.7.1.137]
- PIK3CB (132215517): phosphatidylinositol 4,5-bisphosphate 3-kinase catalytic subunit beta isoform isoform X1 [K00922; EC 2.7.1.153]
- PIK3CA (132230128): phosphatidylinositol 4,5-bisphosphate 3-kinase catalytic subunit alpha isoform isoform X1 [K00922; EC 2.7.1.153]
- PIK3CD (132231710): phosphatidylinositol 4,5-bisphosphate 3-kinase catalytic subunit delta isoform isoform X1 [K00922; EC 2.7.1.153]
- PIK3R3 (132231240): phosphatidylinositol 3-kinase regulatory subunit gamma isoform X1 [K02649]
- PIK3R1 (132233575): phosphatidylinositol 3-kinase regulatory subunit alpha isoform X1 [K02649]
- PIK3R2 (132234815): phosphatidylinositol 3-kinase regulatory subunit beta [K02649]
- PRKCA (132218608): protein kinase C alpha type isoform X1 [K02677; EC 2.7.11.13]
- 132213345: 20S proteasome subunit alpha 6 [K02725; EC 3.4.25.1]
- PSMA1 (132241002): proteasome subunit alpha type-1 isoform X1 [K02725; EC 3.4.25.1]
- PSMA2 (132211154): proteasome subunit alpha type-2 [K02726; EC 3.4.25.1]
- 132230050: 20S proteasome subunit alpha 2 [K02726; EC 3.4.25.1]
- PSMA3 (132233793): proteasome subunit alpha type-3 [K02727; EC 3.4.25.1]
- PSMA4 (132222782): proteasome subunit alpha type-4 [K02728; EC 3.4.25.1]
- PSMA5 (132221362): proteasome subunit alpha type-5 [K02729; EC 3.4.25.1]
- PSMA6 (132241739): proteasome subunit alpha type-6 isoform X1 [K02730; EC 3.4.25.1]
- PSMA8 (132239102): proteasome subunit alpha-type 8 isoform X1 [K02731; EC 3.4.25.1]
- PSMA7 (132239173): proteasome subunit alpha type-7 [K02731; EC 3.4.25.1]
- PSMB1 (132236685): proteasome subunit beta type-1 [K02732; EC 3.4.25.1]
- PSMB2 (132231324): proteasome subunit beta type-2 isoform X1 [K02734; EC 3.4.25.1]
- PSMB3 (132218926): proteasome subunit beta type-3 [K02735; EC 3.4.25.1]
- PSMB4 (132221299): proteasome subunit beta type-4 [K02736; EC 3.4.25.1]
- PSMB5 (132240515): proteasome subunit beta type-5 [K02737; EC 3.4.25.1]
- PSMB6 (132218135): proteasome subunit beta type-6 isoform X1 [K02738; EC 3.4.25.1]
- 132211293: 20S proteasome subunit beta 2 [K02739; EC 3.4.25.1]
- PSMB7 (132212372): proteasome subunit beta type-7 isoform X1 [K02739; EC 3.4.25.1]
- 132230628: 20S proteasome subunit beta 2 [K02739; EC 3.4.25.1]
- PSMD2 (132230172): 26S proteasome non-ATPase regulatory subunit 2 [K03028]
- PSMD4 (132220584): 26S proteasome non-ATPase regulatory subunit 4 isoform X1 [K03029]
- PSMD14 (132238599): 26S proteasome non-ATPase regulatory subunit 14 [K03030]
- PSMD8 (132216938): 26S proteasome non-ATPase regulatory subunit 8 [K03031]
- PSMD1 (132238339): 26S proteasome non-ATPase regulatory subunit 1 [K03032]
- PSMD3 (132218957): 26S proteasome non-ATPase regulatory subunit 3 [K03033]
- PSMD12 (132218597): 26S proteasome non-ATPase regulatory subunit 12 [K03035]
- PSMD11 (132218367): 26S proteasome non-ATPase regulatory subunit 11 [K03036]
- PSMD6 (132215230): 26S proteasome non-ATPase regulatory subunit 6 [K03037]
- PSMD7 (132217407): 26S proteasome non-ATPase regulatory subunit 7 isoform X1 [K03038]
- PSMD13 (132241593): 26S proteasome non-ATPase regulatory subunit 13 [K03039]
- PSMC2 (132243129): 26S proteasome regulatory subunit 7 [K03061]
- PSMC1 (132230582): 26S proteasome regulatory subunit 4 [K03062]
- 132240696: 26S proteasome regulatory subunit T2 [K03062]
- PSMC4 (132216893): 26S proteasome regulatory subunit 6B [K03063]
- PSMC6 (132234651): 26S proteasome regulatory subunit 10B isoform X1 [K03064]
- PSMC3 (132241194): 26S proteasome regulatory subunit 6A [K03065]
- PSMC5 (132218574): 26S proteasome regulatory subunit 8 isoform X1 [K03066]
- TBPL2 (132217383): transcription initiation factor TFIID TATA-box-binding protein [K03120]
- TBP (132236684): transcription initiation factor TFIID TATA-box-binding protein [K03120]
- TBPL1 (132236905): transcription initiation factor TFIID TATA-box-binding protein [K03120]
- GTF2B (132230862): transcription initiation factor TFIIB [K03124]
- TRAF2 (132212630): TNF receptor-associated factor 2 [K03173; EC 2.3.2.27]
- CACNA1A (132234940): voltage-dependent P/Q-type calcium channel subunit alpha-1A isoform X1 [K04344]
- MAP3K5 (132236918): mitogen-activated protein kinase kinase kinase 5 isoform X1 [K04426; EC 2.7.11.25]
- MAPK8 (132214715): mitogen-activated protein kinase 8 isoform X1 [K04440; EC 2.7.11.24]
- MAPK10 (132216708): mitogen-activated protein kinase 10 isoform X1 [K04440; EC 2.7.11.24]
- MAPK9 (132234601): mitogen-activated protein kinase 9 isoform X1 [K04440; EC 2.7.11.24]
- AKT2 (132216889): RAC-beta serine/threonine-protein kinase [K04456; EC 2.7.11.1]
- AKT3 (132222407): RAC-gamma serine/threonine-protein kinase isoform X1 [K04456; EC 2.7.11.1]
- AKT1 (132228444): LOW QUALITY PROTEIN: RAC-alpha serine/threonine-protein kinase [K04456; EC 2.7.11.1]
- 132234607: RAC serine/threonine-protein kinase [K04456; EC 2.7.11.1]
- GRM1 (132236965): metabotropic glutamate receptor 1 [K04603]
- 132212019: guanine nucleotide-binding protein G(q) subunit alpha [K04634]
- SP1 (132227671): transcription factor Sp1 [K04684]
- KCNC3 (132216185): potassium voltage-gated channel Shaw-related subfamily C member 3 [K04889]
- KCND3 (132221294): potassium voltage-gated channel Shal-related subfamily D member 3 [K04893]
- ITPR1 (132215779): inositol 1,4,5-trisphosphate receptor type 1 isoform X1 [K04958]
- ITPR2 (132227391): inositol 1,4,5-trisphosphate receptor type 2 isoform X1 [K04959]
- ITPR3 (132237456): inositol 1,4,5-trisphosphate receptor type 3 [K04960]
- RYR1 (132216944): ryanodine receptor 1 [K04961]
- TRPC3 (132234578): transient receptor potential cation channel subfamily C member 3 [K04966]
- GRIA1 (132235885): glutamate receptor 1 [K05197]
- GRIA2 (132235411): glutamate receptor 2 [K05198]
- 132225065: glutamate receptor 3 [K05199]
- GRIN1 (132212602): glutamate receptor ionotropic, NMDA 1 isoform X1 [K05208]
- GRIN2A (132232585): glutamate receptor ionotropic, NMDA 2A [K05209]
- GRIN2B (132227322): glutamate receptor ionotropic, NMDA 2B [K05210]
- GRIN2C (132219078): glutamate receptor ionotropic, NMDA 2C [K05211]
- GRIN2D (132216644): glutamate receptor ionotropic, NMDA 2D [K05212]
- GRIN3A (132212220): glutamate receptor ionotropic, NMDA 3A [K05213]
- GRIN3B (132235290): glutamate receptor ionotropic, NMDA 3B [K05214]
- SLC1A6 (132234901): solute carrier family 1 (high affinity glutamate/aspartate transporter), member 6 [K05617]
- ATP2A3 (132218191): sarcoplasmic/endoplasmic reticulum calcium ATPase 3 isoform X1 [K05853; EC 7.2.2.10]
- ATP2A2 (132222012): sarcoplasmic/endoplasmic reticulum calcium ATPase 2 [K05853; EC 7.2.2.10]
- ATP2A1 (132232806): sarcoplasmic/endoplasmic reticulum calcium ATPase 1 isoform X1 [K05853; EC 7.2.2.10]
- PLCB2 (132239051): 1-phosphatidylinositol 4,5-bisphosphate phosphodiesterase beta-2 [K05858; EC 3.1.4.11]
- PLCB4 (132239361): 1-phosphatidylinositol 4,5-bisphosphate phosphodiesterase beta-4 isoform X1 [K05858; EC 3.1.4.11]
- PLCB1 (132239363): 1-phosphatidylinositol 4,5-bisphosphate phosphodiesterase beta-1 isoform X1 [K05858; EC 3.1.4.11]
- PLCB3 (132241471): 1-phosphatidylinositol 4,5-bisphosphate phosphodiesterase beta-3 [K05858; EC 3.1.4.11]
- VDAC1 (132235649): voltage-dependent anion channel protein 1 [K05862]
- 132211526: solute carrier family 25 (mitochondrial adenine nucleotide translocator), member 4/5/6/31 [K05863]
- SLC25A6 (132224881): solute carrier family 25 (mitochondrial adenine nucleotide translocator), member 4/5/6/31 [K05863]
- SLC25A5 (132225095): solute carrier family 25 (mitochondrial adenine nucleotide translocator), member 4/5/6/31 [K05863]
- SLC25A4 (132228740): solute carrier family 25 (mitochondrial adenine nucleotide translocator), member 4/5/6/31 [K05863]
- SLC25A31 (132234306): solute carrier family 25 (mitochondrial adenine nucleotide translocator), member 4/5/6/31 [K05863]
- RBPJ (132220623): recombining binding protein suppressor of hairless [K06053]
- RBPJL (132239905): recombining binding protein suppressor of hairless [K06053]
- RELN (132243131): reelin isoform X1 [K06249; EC 3.4.21.-]
- 132224048: 26S proteasome regulatory subunit N13 [K06691]
- ADRM1 (132239168): proteasomal ubiquitin receptor ADRM1 isoform X1 [K06691]
- PSMD9 (132222285): 26S proteasome non-ATPase regulatory subunit 9 [K06693]
- MTOR (132231688): serine/threonine-protein kinase mTOR [K07203; EC 2.7.11.1]
- NFYA (132237350): nuclear transcription factor Y, alpha [K08064]
- ULK2 (132217941): serine/threonine-protein kinase ULK2 [K08269; EC 2.7.11.1]
- 132222019: autophagy-related protein 13 [K08331]
- ATG13 (132241206): autophagy-related protein 13 [K08331]
- PIK3R4 (132215570): phosphoinositide-3-kinase, regulatory subunit 4 [K08333; EC 2.7.11.1]
- 132222384: beclin-2-like [K08334]
- RORA (132236338): RAR-related orphan receptor alpha [K08532]
- CYCS (132243042): cytochrome c [K08738]
- ERN1 (132219308): serine/threonine-protein kinase/endoribonuclease IRE1 [K08852; EC 2.7.11.1, 3.1.26.-]
- AFG3L2 (132239799): AFG3 family protein [K08956; EC 3.4.24.-]
- XBP1 (132221758): X box-binding protein 1 [K09027]
- MYOD1 (132241027): myogenic factor 3 [K09064]
- PPIF (132214788): peptidyl-prolyl isomerase F (cyclophilin D) [K09565; EC 5.2.1.8]
- SEM1 (132242967): 26S proteasome complex subunit SEM1 isoform X1 [K10881]
- KAT5 (132241406): histone acetyltransferase HTATIP [K11304; EC 2.3.1.48]
- ATXN3 (132230399): ataxin-3 [K11863; EC 3.4.22.-]
- NOP56 (132239431): nucleolar protein 56 [K14564]
- 132230769: voltage-dependent anion-selective channel protein 2-like [K15040]
- VDAC3 (132228602): voltage-dependent anion channel protein 3 [K15041]
- PDYN (132239437): proenkephalin B (prodynorphin) [K15840]
- RB1CC1 (132219979): RB1-inducible coiled-coil protein 1 [K17589]
- TWNK (132214245): twinkle mtDNA helicase [K17680; EC 5.6.2.3]
- ATG14 (132234343): beclin 1-associated autophagy-related key regulator [K17889]
- ATG2B (132229342): autophagy-related protein 2 [K17906]
- ATG2A (132241451): autophagy-related protein 2 [K17906]
- WIPI1 (132218621): autophagy-related protein 18 [K17908]
- WIPI2 (132236034): autophagy-related protein 18 [K17908]
- PUM2 (132213608): pumilio RNA-binding family [K17943]
- PUM1 (132231407): pumilio RNA-binding family [K17943]
- AMBRA1 (132241211): activating molecule in BECN1-regulated autophagy protein 1 [K17985]
- ATXN10 (132226878): ataxin-10 [K19323]
- BEAN1 (132217510): protein BEAN1 [K19324]
- PRKCB (132232673): protein kinase C beta type isoform X1 [K19662; EC 2.7.11.13]
- PRKCG (132216549): protein kinase C gamma type [K19663; EC 2.7.11.13]
- VLDLR (132211955): very low-density lipoprotein receptor [K20053]
- DAB1 (132231017): disabled homolog 1 [K20054]
- CIC (132216826): capicua transcriptional repressor [K20225]
- MCU (132214842): calcium uniporter protein, mitochondrial [K20858]
- NRBF2 (132214928): nuclear receptor-binding factor 2 [K21246]
- ULK1 (132222052): serine/threonine-protein kinase ULK1 [K21357; EC 2.7.11.1]
- OMA1 (132231016): metalloendopeptidase OMA1, mitochondrial [K23010; EC 3.4.24.-]
- ATXN1L (132217390): ataxin-1 [K23616]
- ATXN1 (132230747): ataxin-1 [K23616]
- ATXN2 (132221843): (RefSeq) ataxin-2 isoform X1 [K23625]
- ATXN2L (132232803): (RefSeq) ataxin-2-like protein isoform X1 [K23625]
- FGF14 (132228519): fibroblast growth factor 14 [K23920]
- SPTBN2 (132241353): spectrin beta, non-erythrocytic 2 [K23932]
